Protein homeostasis > protein quality control > plastidial Hsp70 chaperone system > chaperone (cpHsc70)
Utricularia gibba, MapMan bin assignment (PLAZA 5.0)

Identifier: 19.1.4.1
Parent bin: Protein homeostasis > protein quality control > plastidial Hsp70 chaperone system

Genes assigned to this bin (1):
- unitig_22.g6107
